Entner-Doudoroff pathway I in Desmarestia herbacea
Subsystem of 16bestgem Desmarestia herbacea MALE, a genome-scale metabolic model of Desmarestia herbacea. It holds 7 reactions and 41 genes.

- 2-phospho-D-glycerate <=> phosphoenolpyruvate + H2O in the cytosol. 2-Phospho-D-glycerate hydro-lyase, encoded by (D_herbacea_M_contig44_10886_1) or (D_herbacea_M_contig217_5759_1) or (D_herbacea_M_contig129_1887_1) or (D_herbacea_M_contig258_6879_1).
- H+ + phosphoenolpyruvate + ADP => pyruvate + ATP in the cytosol. ATP:pyruvate O2-phosphotransferase, encoded by (D_herbacea_M_contig217_5758_1) or (D_herbacea_M_contig91_15769_1) or (D_herbacea_M_contig152_3025_1) or (D_herbacea_M_contig428_10711_1) or (D_herbacea_M_contig39_9935_1).
- D-glyceraldehyde 3-phosphate + phosphate + NAD+ <=> H+ + 3-phospho-D-glyceroyl phosphate + NADH in the cytosol. D-Glyceraldehyde-3-phosphate:NAD+ oxidoreductase(phosphorylating), encoded by (D_herbacea_M_contig333_8919_1) or (D_herbacea_M_contig38_9726_1) or (D_herbacea_M_contig167_3670_1) or (D_herbacea_M_contig157_3166_1) or (D_herbacea_M_contig195_4680_1) or (D_herbacea_M_contig172_3921_1).
- 3-phospho-D-glycerate + ATP <=> 3-phospho-D-glyceroyl phosphate + ADP in the cytosol. ATP:3-phospho-D-glycerate 1-phosphotransferase, encoded by (D_herbacea_M_contig6_13335_1) or (D_herbacea_M_contig268_7239_1) or (D_herbacea_M_contig54_12467_1) or (D_herbacea_M_contig216_5733_1) or (D_herbacea_M_contig137_2265_1) or (D_herbacea_M_contig423_10670_1) or (D_herbacea_M_contig4_10080_1) or (D_herbacea_M_contig59_13127_1) or (D_herbacea_M_contig423_10670_1 and D_herbacea_M_contig54_12467_1) or (D_herbacea_M_contig273_7439_1 and D_herbacea_M_contig268_7239_1).
- D-glucopyranose 6-phosphate + NADP+ => 6-phospho D-glucono-1,5-lactone + NADPH + H+ in the cytosol. D-Glucose-6-phosphate:NADP+ 1-oxoreductase, encoded by (D_herbacea_M_contig174_3977_1) or (D_herbacea_M_contig27_7333_1) or (D_herbacea_M_contig23_6197_1) or (D_herbacea_M_contig70_14223_1).
- 6-phospho D-glucono-1,5-lactone + H2O => H+ + D-gluconate 6-phosphate in the cytosol. 6-Phospho-D-glucono-1,5-lactone lactonohydrolase, encoded by (D_herbacea_M_contig211_5637_1) or (D_herbacea_M_contig70_14223_1) or (D_herbacea_M_contig174_3977_1) or (D_herbacea_M_contig382_9781_1).
- 2-phospho-D-glycerate <=> 3-phospho-D-glycerate in the cytosol. 2-Phospho-D-glycerate 2,3-phosphomutase, encoded by (D_herbacea_M_contig125_1741_1) or (D_herbacea_M_contig39_9895_1) or (D_herbacea_M_contig1_45_1) or (D_herbacea_M_contig71_14339_1) or (D_herbacea_M_contig114_1230_1) or (D_herbacea_M_contig42_10582_1) or (D_herbacea_M_contig125_1721_1) or (D_herbacea_M_contig40_10259_1) or (D_herbacea_M_contig61_13448_1 and D_herbacea_M_contig214_5676_1) or (D_herbacea_M_contig61_13448_1) or (D_herbacea_M_contig41_10411_1).